Pathway: Zeatin biosynthesis - Brassica rapa (field mustard)
KEGG pathway brp00908
Organism: Brassica rapa (field mustard) (Eukaryotes > Plants > Eudicots > Mustard family)
Derived from the reference map by orthology, which does not show that the pathway is active here.
Class: Metabolism > Metabolism of terpenoids and polyketides

Reactions:
* Dimethylallyl diphosphate + tRNA => tRNA containing 6-isopentenyladenosine. Dimethylallyl diphosphate + tRNA adenine <=> Diphosphate + tRNA containing 6-isopentenyladenosine (R01122, EC 2.5.1.75). Catalysed by tRNA dimethylallyltransferase: 103851320, 103864799, 103856414.
* Dimethylallyl diphosphate + AMP => N6-(delta2-Isopentenyl)-adenosine 5'-monophosphate. Dimethylallyl diphosphate + AMP <=> Diphosphate + N6-(delta2-Isopentenyl)-adenosine 5'-monophosphate (R04038, EC 2.5.1.27). Catalysed by adenylate dimethylallyltransferase (cytokinin synthase): 103837506, 103851202, 103859798, 103842115, 103828720, 103830971, 103852484, 103862713, 103845790, 117127968.
* N6-(delta2-Isopentenyl)-adenosine 5'-monophosphate => trans-Zeatin riboside monophosphate. N6-(delta2-Isopentenyl)-adenosine 5'-monophosphate + [Reduced NADPH---hemoprotein reductase] + Oxygen <=> trans-Zeatin riboside monophosphate + [Oxidized NADPH---hemoprotein reductase] + H2O (R08055). Catalysed by cytokinin trans-hydroxylase: 103852374, 103863784.
* Zeatin + UDP-glucose <=> trans-Zeatin-7-beta-D-glucoside + UDP (R08075, EC 2.4.1.-). Catalysed by cytokinin-N-glucosyltransferase: LOC103846928 (103846928), LOC103846929 (103846929).
* Dihydrozeatin + UDP-glucose => UDP + Dihydrozeatin-O-glucoside. Dihydrozeatin + UDP-glucose <=> Dihydrozeatin-O-glucoside + UDP (R08076, EC 2.4.1.-). Catalysed by UDP-glucosyltransferase 73C: 103857639, 103867256, 103867254, 103865558, 103841239, 103865557, 103857638, 103839663, 103857637, 103867252, 103867257; UDP-glucosyltransferase 85A: 103829332, 103829335, 103869056, 103853121, 103869053, 103869054, 103835704, 103829334.
* N6-(Delta2-Isopentenyl)-adenine => 3-Methyl-2-butenal + Adenine. N6-(Delta2-Isopentenyl)-adenine + H2O + Acceptor <=> Adenine + 3-Methyl-2-butenal + Reduced acceptor (R05708, EC 1.5.99.12). Catalysed by cytokinin dehydrogenase: 103845129, 103866566, 103849258, CKX (103845596), 103249171, 103831996, 103249144, 103842132, 103857986, 103861901, 103851408, 103865890.
* Dimethylallyl diphosphate + ATP => Isopentenyladenosine-5'-triphosphate. Dimethylallyl diphosphate + ATP <=> Isopentenyladenosine-5'-triphosphate + Diphosphate (R08051, EC 2.5.1.112). Catalysed by adenylate dimethylallyltransferase (cytokinin synthase): 103837506, 103851202, 103859798, 103842115, 103828720, 103830971, 103852484, 103862713, 103845790, 117127968.
* Isopentenyladenosine-5'-triphosphate => trans-Zeatin riboside triphosphate. Isopentenyladenosine-5'-triphosphate + [Reduced NADPH---hemoprotein reductase] + Oxygen <=> trans-Zeatin riboside triphosphate + [Oxidized NADPH---hemoprotein reductase] + H2O (R08053). Catalysed by cytokinin trans-hydroxylase: 103852374, 103863784.
* Isopentenyladenosine-5'-diphosphate => trans-Zeatin riboside diphosphate. Isopentenyladenosine-5'-diphosphate + [Reduced NADPH---hemoprotein reductase] + Oxygen <=> trans-Zeatin riboside diphosphate + [Oxidized NADPH---hemoprotein reductase] + H2O (R08054). Catalysed by cytokinin trans-hydroxylase: 103852374, 103863784.
* Dimethylallyl diphosphate + ADP => Isopentenyladenosine-5'-diphosphate. Dimethylallyl diphosphate + ADP <=> Isopentenyladenosine-5'-diphosphate + Diphosphate (R08052, EC 2.5.1.112). Catalysed by adenylate dimethylallyltransferase (cytokinin synthase): 103837506, 103851202, 103859798, 103842115, 103828720, 103830971, 103852484, 103862713, 103845790, 117127968.
